One subsystem of Photobacterium_phosphoreum_MAG_03_testmultiplegenomes (TheMEMOLab/SalmonMicrobialGenomeAtlas_SMGA), a genome-scale metabolic model of Photobacterium phosphoreum: 153 reactions and 38 genes (part 1 of 2).

1. diacylglycerol kinase (n-C12:0)
   1,2-Diacyl-sn-glycerol (didodecanoyl, n-C12:0) + ATP -> ADP + H+ + 1,2-didodecanoyl-sn-glycerol 3-phosphate  (cytosol)
   Genes: Photobacterium_phosphoreum_MAG_03__testmultiplegenomes.RAST.CDS.1107

2. CDP-diacylglycerol synthetase (n-C12:0), EC 2.7.7.41
   CTP + H+ + 1,2-didodecanoyl-sn-glycerol 3-phosphate -> CDP-1,2-didodecanoylglycerol + Diphosphate  (cytosol)
   Genes: Photobacterium_phosphoreum_MAG_03__testmultiplegenomes.RAST.CDS.1187

3. Phosphatidylglycerol synthase (n-C12:0), EC 2.7.8.5
   CDP-1,2-didodecanoylglycerol + Glycerol 3-phosphate -> CMP + H+ + Phosphatidylglycerophosphate (didodecanoyl, n-C12:0)  (cytosol)
   Genes: Photobacterium_phosphoreum_MAG_03__testmultiplegenomes.RAST.CDS.4222

4. phosphatidylglycerol phosphate phosphatase (n-C14:0), EC 3.1.3.27
   H2O + Phosphatidylglycerophosphate (didodecanoyl, n-C12:0) -> Phosphatidylglycerol (didodecanoyl, n-C12:0) + phosphate  (cytosol)
   Genes: Photobacterium_phosphoreum_MAG_03__testmultiplegenomes.RAST.CDS.3179 or Photobacterium_phosphoreum_MAG_03__testmultiplegenomes.RAST.CDS.3795

5. Phosphatidylserine syntase (n-C12:0), EC 2.7.8.8
   CDP-1,2-didodecanoylglycerol + L-serine -> CMP + H+ + phosphatidylserine (didodecanoyl, n-C12:0)  (cytosol)
   Genes: Photobacterium_phosphoreum_MAG_03__testmultiplegenomes.RAST.CDS.963 or Photobacterium_phosphoreum_MAG_03__testmultiplegenomes.RAST.CDS.274

6. Phosphatidylserine decarboxylase (n-C12:0), EC 4.1.1.65
   H+ + phosphatidylserine (didodecanoyl, n-C12:0) -> CO2 + phosphatidylethanolamine (didodecanoyl, n-C12:0)  (cytosol)
   Genes: Photobacterium_phosphoreum_MAG_03__testmultiplegenomes.RAST.CDS.658 or Photobacterium_phosphoreum_MAG_03__testmultiplegenomes.RAST.CDS.1792 or Photobacterium_phosphoreum_MAG_03__testmultiplegenomes.RAST.CDS.1852 or Photobacterium_phosphoreum_MAG_03__testmultiplegenomes.RAST.CDS.1439 or Photobacterium_phosphoreum_MAG_03__testmultiplegenomes.RAST.CDS.454 or Photobacterium_phosphoreum_MAG_03__testmultiplegenomes.RAST.CDS.598

7. diacylglycerol kinase (n-C14:0)
   1,2-Diacyl-sn-glycerol (ditetradecanoyl, n-C14:0) + ATP -> ADP + H+ + 1,2-ditetradecanoyl-sn-glycerol 3-phosphate  (cytosol)
   Genes: Photobacterium_phosphoreum_MAG_03__testmultiplegenomes.RAST.CDS.1107

8. CDP-diacylglycerol synthetase (n-C14:0), EC 2.7.7.41
   CTP + H+ + 1,2-ditetradecanoyl-sn-glycerol 3-phosphate -> CDP-1,2-ditetradecanoylglycerol + Diphosphate  (cytosol)
   Genes: Photobacterium_phosphoreum_MAG_03__testmultiplegenomes.RAST.CDS.1187

9. Phosphatidylglycerol synthase (n-C14:0)
   CDP-1,2-ditetradecanoylglycerol + Glycerol 3-phosphate -> CMP + H+ + Phosphatidylglycerophosphate (ditetradecanoyl, n-C14:0)  (cytosol)
   Genes: Photobacterium_phosphoreum_MAG_03__testmultiplegenomes.RAST.CDS.4222

10. phosphatidylglycerol phosphate phosphatase (n-C14:0)
   H2O + Phosphatidylglycerophosphate (ditetradecanoyl, n-C14:0) -> Phosphatidylglycerol (ditetradecanoyl, n-C14:0) + phosphate  (cytosol)
   Genes: Photobacterium_phosphoreum_MAG_03__testmultiplegenomes.RAST.CDS.3179 or Photobacterium_phosphoreum_MAG_03__testmultiplegenomes.RAST.CDS.3795

11. Phosphatidylserine syntase (n-C14:0)
   CDP-1,2-ditetradecanoylglycerol + L-serine -> CMP + H+ + phosphatidylserine (ditetradecanoyl, n-C14:0)  (cytosol)
   Genes: Photobacterium_phosphoreum_MAG_03__testmultiplegenomes.RAST.CDS.963 or Photobacterium_phosphoreum_MAG_03__testmultiplegenomes.RAST.CDS.274

12. Phosphatidylserine decarboxylase (n-C14:0)
   H+ + phosphatidylserine (ditetradecanoyl, n-C14:0) -> CO2 + phosphatidylethanolamine (ditetradecanoyl, n-C14:0)  (cytosol)
   Genes: Photobacterium_phosphoreum_MAG_03__testmultiplegenomes.RAST.CDS.1792 or Photobacterium_phosphoreum_MAG_03__testmultiplegenomes.RAST.CDS.658 or Photobacterium_phosphoreum_MAG_03__testmultiplegenomes.RAST.CDS.1852 or Photobacterium_phosphoreum_MAG_03__testmultiplegenomes.RAST.CDS.1439 or Photobacterium_phosphoreum_MAG_03__testmultiplegenomes.RAST.CDS.454 or Photobacterium_phosphoreum_MAG_03__testmultiplegenomes.RAST.CDS.598

13. diacylglycerol kinase (n-C14:1)
   1,2-Diacyl-sn-glycerol (ditetradec-7-enoyl, n-C14:1) + ATP -> ADP + H+ + 1,2-ditetradec-7-enoyl-sn-glycerol 3-phosphate  (cytosol)
   Genes: Photobacterium_phosphoreum_MAG_03__testmultiplegenomes.RAST.CDS.1107

14. CDP-diacylglycerol synthetase (n-C14:1), EC 2.7.7.41
   CTP + H+ + 1,2-ditetradec-7-enoyl-sn-glycerol 3-phosphate -> CDP-1,2-ditetradec-7-enoylglycerol + Diphosphate  (cytosol)
   Genes: Photobacterium_phosphoreum_MAG_03__testmultiplegenomes.RAST.CDS.1187

15. Phosphatidylglycerol synthase (n-C14:1)
   CDP-1,2-ditetradec-7-enoylglycerol + Glycerol 3-phosphate -> CMP + H+ + Phosphatidylglycerophosphate (ditetradec-7-enoyl, n-C14:1)  (cytosol)
   Genes: Photobacterium_phosphoreum_MAG_03__testmultiplegenomes.RAST.CDS.4222

16. phosphatidylglycerol phosphate phosphatase (n-C14:1)
   H2O + Phosphatidylglycerophosphate (ditetradec-7-enoyl, n-C14:1) -> Phosphatidylglycerol (ditetradec-7-enoyl, n-C14:1) + phosphate  (cytosol)
   Genes: Photobacterium_phosphoreum_MAG_03__testmultiplegenomes.RAST.CDS.3179 or Photobacterium_phosphoreum_MAG_03__testmultiplegenomes.RAST.CDS.3795

17. Phosphatidylserine syntase (n-C14:1)
   CDP-1,2-ditetradec-7-enoylglycerol + L-serine -> CMP + H+ + phosphatidylserine (ditetradec-7-enoyl, n-C14:1)  (cytosol)
   Genes: Photobacterium_phosphoreum_MAG_03__testmultiplegenomes.RAST.CDS.963 or Photobacterium_phosphoreum_MAG_03__testmultiplegenomes.RAST.CDS.274

18. Phosphatidylserine decarboxylase (n-C14:1)
   H+ + phosphatidylserine (ditetradec-7-enoyl, n-C14:1) -> CO2 + phosphatidylethanolamine (ditetradec-7-enoyl, n-C14:1)  (cytosol)
   Genes: Photobacterium_phosphoreum_MAG_03__testmultiplegenomes.RAST.CDS.1439 or Photobacterium_phosphoreum_MAG_03__testmultiplegenomes.RAST.CDS.454 or Photobacterium_phosphoreum_MAG_03__testmultiplegenomes.RAST.CDS.598 or Photobacterium_phosphoreum_MAG_03__testmultiplegenomes.RAST.CDS.1852 or Photobacterium_phosphoreum_MAG_03__testmultiplegenomes.RAST.CDS.658 or Photobacterium_phosphoreum_MAG_03__testmultiplegenomes.RAST.CDS.1792

19. diacylglycerol kinase (n-C16:0), EC 2.7.1.107
   1,2-Diacyl-sn-glycerol (dihexadecanoyl, n-C16:0) + ATP -> ADP + H+ + 1,2-dihexadecanoyl-sn-glycerol 3-phosphate  (cytosol)
   Genes: Photobacterium_phosphoreum_MAG_03__testmultiplegenomes.RAST.CDS.1107

20. CDP-diacylglycerol synthetase (n-C16:0), EC 2.7.7.41
   CTP + H+ + 1,2-dihexadecanoyl-sn-glycerol 3-phosphate -> CDP-1,2-dihexadecanoylglycerol + Diphosphate  (cytosol)
   Genes: Photobacterium_phosphoreum_MAG_03__testmultiplegenomes.RAST.CDS.1187

21. Phosphatidylglycerol synthase (n-C16:0), EC 2.7.8.5
   CDP-1,2-dihexadecanoylglycerol + Glycerol 3-phosphate -> CMP + H+ + Phosphatidylglycerophosphate (dihexadecanoyl, n-C16:0)  (cytosol)
   Genes: Photobacterium_phosphoreum_MAG_03__testmultiplegenomes.RAST.CDS.4222

22. phosphatidylglycerol phosphate phosphatase (n-C16:0), EC 3.1.3.27
   H2O + Phosphatidylglycerophosphate (dihexadecanoyl, n-C16:0) -> Phosphatidylglycerol (dihexadecanoyl, n-C16:0) + phosphate  (cytosol)
   Genes: Photobacterium_phosphoreum_MAG_03__testmultiplegenomes.RAST.CDS.3179 or Photobacterium_phosphoreum_MAG_03__testmultiplegenomes.RAST.CDS.3795

23. Phosphatidylserine syntase (n-C16:0), EC 2.7.8.8
   CDP-1,2-dihexadecanoylglycerol + L-serine -> CMP + H+ + phosphatidylserine (dihexadecanoyl, n-C16:0)  (cytosol)
   Genes: Photobacterium_phosphoreum_MAG_03__testmultiplegenomes.RAST.CDS.963 or Photobacterium_phosphoreum_MAG_03__testmultiplegenomes.RAST.CDS.274

24. Phosphatidylserine decarboxylase (n-C16:0), EC 4.1.1.65
   H+ + phosphatidylserine (dihexadecanoyl, n-C16:0) -> CO2 + phosphatidylethanolamine (dihexadecanoyl, n-C16:0)  (cytosol)
   Genes: Photobacterium_phosphoreum_MAG_03__testmultiplegenomes.RAST.CDS.454 or Photobacterium_phosphoreum_MAG_03__testmultiplegenomes.RAST.CDS.1439 or Photobacterium_phosphoreum_MAG_03__testmultiplegenomes.RAST.CDS.598 or Photobacterium_phosphoreum_MAG_03__testmultiplegenomes.RAST.CDS.658 or Photobacterium_phosphoreum_MAG_03__testmultiplegenomes.RAST.CDS.1852 or Photobacterium_phosphoreum_MAG_03__testmultiplegenomes.RAST.CDS.1792

25. diacylglycerol kinase (n-C16:1)
   1,2-Diacyl-sn-glycerol (dihexadec-9-enoyl, n-C16:1) + ATP -> ADP + H+ + 1,2-dihexadec-9-enoyl-sn-glycerol 3-phosphate  (cytosol)
   Genes: Photobacterium_phosphoreum_MAG_03__testmultiplegenomes.RAST.CDS.1107

26. CDP-diacylglycerol synthetase (n-C16:1), EC 2.7.7.41
   CTP + H+ + 1,2-dihexadec-9-enoyl-sn-glycerol 3-phosphate -> CDP-1,2-dihexadec-9-enoylglycerol + Diphosphate  (cytosol)
   Genes: Photobacterium_phosphoreum_MAG_03__testmultiplegenomes.RAST.CDS.1187

27. Phosphatidylglycerol synthase (n-C16:1), EC 2.7.8.5
   CDP-1,2-dihexadec-9-enoylglycerol + Glycerol 3-phosphate -> CMP + H+ + Phosphatidylglycerophosphate (dihexadec-9-enoyl, n-C16:1)  (cytosol)
   Genes: Photobacterium_phosphoreum_MAG_03__testmultiplegenomes.RAST.CDS.4222

28. phosphatidylglycerol phosphate phosphatase (n-C16:1), EC 3.1.3.27
   H2O + Phosphatidylglycerophosphate (dihexadec-9-enoyl, n-C16:1) -> Phosphatidylglycerol (dihexadec-9-enoyl, n-C16:1) + phosphate  (cytosol)
   Genes: Photobacterium_phosphoreum_MAG_03__testmultiplegenomes.RAST.CDS.3179 or Photobacterium_phosphoreum_MAG_03__testmultiplegenomes.RAST.CDS.3795

29. Phosphatidylserine syntase (n-C16:1), EC 2.7.8.8
   CDP-1,2-dihexadec-9-enoylglycerol + L-serine -> CMP + H+ + phosphatidylserine (dihexadec-9-enoyl, n-C16:1)  (cytosol)
   Genes: Photobacterium_phosphoreum_MAG_03__testmultiplegenomes.RAST.CDS.963 or Photobacterium_phosphoreum_MAG_03__testmultiplegenomes.RAST.CDS.274

30. Phosphatidylserine decarboxylase (n-C16:1), EC 4.1.1.65
   H+ + phosphatidylserine (dihexadec-9-enoyl, n-C16:1) -> CO2 + phosphatidylethanolamine (dihexadec-9enoyl, n-C16:1)  (cytosol)
   Genes: Photobacterium_phosphoreum_MAG_03__testmultiplegenomes.RAST.CDS.1792 or Photobacterium_phosphoreum_MAG_03__testmultiplegenomes.RAST.CDS.658 or Photobacterium_phosphoreum_MAG_03__testmultiplegenomes.RAST.CDS.1852 or Photobacterium_phosphoreum_MAG_03__testmultiplegenomes.RAST.CDS.1439 or Photobacterium_phosphoreum_MAG_03__testmultiplegenomes.RAST.CDS.454 or Photobacterium_phosphoreum_MAG_03__testmultiplegenomes.RAST.CDS.598

31. diacylglycerol kinase (n-C18:0)
   1,2-Diacyl-sn-glycerol (dioctadecanoyl, n-C18:0) + ATP -> ADP + H+ + 1,2-dioctadecanoyl-sn-glycerol 3-phosphate  (cytosol)
   Genes: Photobacterium_phosphoreum_MAG_03__testmultiplegenomes.RAST.CDS.1107

32. CDP-diacylglycerol synthetase (n-C18:0), EC 2.7.7.41
   CTP + H+ + 1,2-dioctadecanoyl-sn-glycerol 3-phosphate -> CDP-1,2-dioctadecanoylglycerol + Diphosphate  (cytosol)
   Genes: Photobacterium_phosphoreum_MAG_03__testmultiplegenomes.RAST.CDS.1187

33. Phosphatidylglycerol synthase (n-C18:0), EC 2.7.8.5
   CDP-1,2-dioctadecanoylglycerol + Glycerol 3-phosphate -> CMP + H+ + Phosphatidylglycerophosphate (dioctadecanoyl, n-C18:0)  (cytosol)
   Genes: Photobacterium_phosphoreum_MAG_03__testmultiplegenomes.RAST.CDS.4222

34. phosphatidylglycerol phosphate phosphatase (n-C18:0), EC 3.1.3.27
   H2O + Phosphatidylglycerophosphate (dioctadecanoyl, n-C18:0) -> Phosphatidylglycerol (dioctadecanoyl, n-C18:0) + phosphate  (cytosol)
   Genes: Photobacterium_phosphoreum_MAG_03__testmultiplegenomes.RAST.CDS.3179 or Photobacterium_phosphoreum_MAG_03__testmultiplegenomes.RAST.CDS.3795

35. stearoyl-cardiolipin synthase
   2 Phosphatidylglycerol (dioctadecanoyl, n-C18:0) <-> cardiolipin (tetraoctadecanoyl, n-C18:0) + Glycerol  (cytosol)

36. Glycerol dehydrogenase, EC 1.1.1.6
   Glycerol + NAD+ -> glycerone + H+ + NADH  (cytosol)
   Genes: Photobacterium_phosphoreum_MAG_03__testmultiplegenomes.RAST.CDS.3499 or Photobacterium_phosphoreum_MAG_03__testmultiplegenomes.RAST.CDS.4649

37. Glycerol Kinase, EC 2.7.1.30
   ATP + Glycerol -> ADP + Glycerol 3-phosphate + H+  (cytosol)
   Genes: Photobacterium_phosphoreum_MAG_03__testmultiplegenomes.RAST.CDS.4846

38. glycerol-3-phosphate acyltransferase (C12:0), EC 2.3.1.15
   Dodecanoyl-ACP (n-C12:0ACP) + Glycerol 3-phosphate -> 1-acyl-sn-glycerol 3-phosphate(2-) + acyl carrier protein  (cytosol)
   Genes: Photobacterium_phosphoreum_MAG_03__testmultiplegenomes.RAST.CDS.4922 or (Photobacterium_phosphoreum_MAG_03__testmultiplegenomes.RAST.CDS.4745 or Photobacterium_phosphoreum_MAG_03__testmultiplegenomes.RAST.CDS.4746 or Photobacterium_phosphoreum_MAG_03__testmultiplegenomes.RAST.CDS.2075)

39. Lysophospholipase L1 (2-acylglycerophosphotidate, n-C12:0)
   1-acyl-sn-glycerol 3-phosphate(2-) + H2O -> laurate + Glycerol 3-phosphate + H+  (cytosol)
   Genes: Photobacterium_phosphoreum_MAG_03__testmultiplegenomes.RAST.CDS.955 or Photobacterium_phosphoreum_MAG_03__testmultiplegenomes.RAST.CDS.1669 or Photobacterium_phosphoreum_MAG_03__testmultiplegenomes.RAST.CDS.653

40. glycerol-3-phosphate acyltransferase (C14:0), EC 2.3.1.15
   Glycerol 3-phosphate + Myristoyl-ACP (n-C14:0ACP) -> 1-tetradecanoyl-sn-glycerol 3-phosphate + acyl carrier protein  (cytosol)
   Genes: Photobacterium_phosphoreum_MAG_03__testmultiplegenomes.RAST.CDS.4922

41. 1-tetradecanoyl-sn-glycerol 3-phosphate O-acyltransferase (n-C14:0), EC 2.3.1.51
   1-tetradecanoyl-sn-glycerol 3-phosphate + Myristoyl-ACP (n-C14:0ACP) -> acyl carrier protein + 1,2-ditetradecanoyl-sn-glycerol 3-phosphate  (cytosol)
   Genes: Photobacterium_phosphoreum_MAG_03__testmultiplegenomes.RAST.CDS.3912

42. hexadecanoyl-ACP[acyl-carrier-protein] transferase
   CoA + Palmitoyl-ACP (n-C16:0ACP) <-> acyl carrier protein + Palmitoyl-CoA (n-C16:0CoA)  (cytosol)
   Genes: Photobacterium_phosphoreum_MAG_03__testmultiplegenomes.RAST.CDS.2077

43. stearyl-ACP[acyl-carrier-protein] transferase
   CoA + Octadecanoyl-ACP (n-C18:0ACP) <-> acyl carrier protein + Stearoyl-CoA (n-C18:0CoA)  (cytosol)
   Genes: Photobacterium_phosphoreum_MAG_03__testmultiplegenomes.RAST.CDS.2077

44. tetradecanoyl-ACP[acyl-carrier-protein] transferase
   CoA + Myristoyl-ACP (n-C14:0ACP) <-> acyl carrier protein + Tetradecanoyl-CoA (n-C14:0CoA)  (cytosol)
   Genes: Photobacterium_phosphoreum_MAG_03__testmultiplegenomes.RAST.CDS.2077

45. Lysophospholipase L1 (2-acylglycerophosphotidate, n-C14:0)
   1-tetradecanoyl-sn-glycerol 3-phosphate + H2O -> Glycerol 3-phosphate + H+ + tetradecanoate (n-C14:0)  (cytosol)
   Genes: Photobacterium_phosphoreum_MAG_03__testmultiplegenomes.RAST.CDS.653 or Photobacterium_phosphoreum_MAG_03__testmultiplegenomes.RAST.CDS.1669 or Photobacterium_phosphoreum_MAG_03__testmultiplegenomes.RAST.CDS.955

46. glycerol-3-phosphate acyltransferase (C14:1), EC 2.3.1.15
   Glycerol 3-phosphate + cis-tetradec-7-enoyl-[acyl-carrier protein] (n-C14:1) -> 1-tetradec-7-enoyl-sn-glycerol 3-phosphate + acyl carrier protein  (cytosol)
   Genes: Photobacterium_phosphoreum_MAG_03__testmultiplegenomes.RAST.CDS.4922 or (Photobacterium_phosphoreum_MAG_03__testmultiplegenomes.RAST.CDS.4746 or Photobacterium_phosphoreum_MAG_03__testmultiplegenomes.RAST.CDS.2075 or Photobacterium_phosphoreum_MAG_03__testmultiplegenomes.RAST.CDS.4745)

47. Lysophospholipase L1 (2-acylglycerophosphotidate, n-C14:1)
   1-tetradec-7-enoyl-sn-glycerol 3-phosphate + H2O -> Glycerol 3-phosphate + H+ + tetradecenoate (n-C14:1)  (cytosol)
   Genes: Photobacterium_phosphoreum_MAG_03__testmultiplegenomes.RAST.CDS.653 or Photobacterium_phosphoreum_MAG_03__testmultiplegenomes.RAST.CDS.1669 or Photobacterium_phosphoreum_MAG_03__testmultiplegenomes.RAST.CDS.955

48. glycerol-3-phosphate acyltransferase (C16:0), EC 2.3.1.15
   Glycerol 3-phosphate + Palmitoyl-ACP (n-C16:0ACP) -> 1-hexadecanoyl-sn-glycerol 3-phosphate + acyl carrier protein  (cytosol)
   Genes: Photobacterium_phosphoreum_MAG_03__testmultiplegenomes.RAST.CDS.4922 or (Photobacterium_phosphoreum_MAG_03__testmultiplegenomes.RAST.CDS.4746 or Photobacterium_phosphoreum_MAG_03__testmultiplegenomes.RAST.CDS.2075 or Photobacterium_phosphoreum_MAG_03__testmultiplegenomes.RAST.CDS.4745)

49. Lysophospholipase L1 (2-acylglycerophosphotidate, n-C16:0)
   1-hexadecanoyl-sn-glycerol 3-phosphate + H2O -> Glycerol 3-phosphate + H+ + Hexadecanoate (n-C16:0)  (cytosol)
   Genes: Photobacterium_phosphoreum_MAG_03__testmultiplegenomes.RAST.CDS.955 or Photobacterium_phosphoreum_MAG_03__testmultiplegenomes.RAST.CDS.1669 or Photobacterium_phosphoreum_MAG_03__testmultiplegenomes.RAST.CDS.653

50. glycerol-3-phosphate acyltransferase (C16:1), EC 2.3.1.15
   Glycerol 3-phosphate + cis-hexadec-9-enoyl-[acyl-carrier protein] (n-C16:1) -> 1-hexadec-9-enoyl-sn-glycerol 3-phosphate + acyl carrier protein  (cytosol)
   Genes: Photobacterium_phosphoreum_MAG_03__testmultiplegenomes.RAST.CDS.4922

51. Lysophospholipase L1 (2-acylglycerophosphotidate, n-C16:1)
   1-hexadec-9-enoyl-sn-glycerol 3-phosphate + H2O -> Glycerol 3-phosphate + H+ + Hexadecenoate (n-C16:1)  (cytosol)
   Genes: Photobacterium_phosphoreum_MAG_03__testmultiplegenomes.RAST.CDS.653 or Photobacterium_phosphoreum_MAG_03__testmultiplegenomes.RAST.CDS.955 or Photobacterium_phosphoreum_MAG_03__testmultiplegenomes.RAST.CDS.1669

52. glycerol-3-phosphate acyltransferase (C18:0), EC 2.3.1.15
   Glycerol 3-phosphate + Octadecanoyl-ACP (n-C18:0ACP) -> 1-octadecanoyl-sn-glycerol 3-phosphate + acyl carrier protein  (cytosol)
   Genes: Photobacterium_phosphoreum_MAG_03__testmultiplegenomes.RAST.CDS.4922

53. 1-octadecanoyl-sn-glycerol 3-phosphate O-acyltransferase (n-C18:0), EC 2.3.1.51
   1-octadecanoyl-sn-glycerol 3-phosphate + Octadecanoyl-ACP (n-C18:0ACP) -> acyl carrier protein + 1,2-dioctadecanoyl-sn-glycerol 3-phosphate  (cytosol)

54. Phospholipase A1 (phosphatidate, n-C18:0)
   H2O + 1,2-dioctadecanoyl-sn-glycerol 3-phosphate -> 2-octadecanoyl-sn-glycerol 3-phosphate + octadecanoate (n-C18:0)  (cytosol)
   Genes: Photobacterium_phosphoreum_MAG_03__testmultiplegenomes.RAST.CDS.1699 or Photobacterium_phosphoreum_MAG_03__testmultiplegenomes.RAST.CDS.4972

55. Lysophospholipase L2 (2-acylglycerophosphotidate, n-C18:0), EC 3.1.1.5
   2-octadecanoyl-sn-glycerol 3-phosphate + H2O -> Glycerol 3-phosphate + 2 H+ + octadecanoate (n-C18:0)  (cytosol)
   Genes: Photobacterium_phosphoreum_MAG_03__testmultiplegenomes.RAST.CDS.653 or Photobacterium_phosphoreum_MAG_03__testmultiplegenomes.RAST.CDS.955 or Photobacterium_phosphoreum_MAG_03__testmultiplegenomes.RAST.CDS.1669

56. glycerol-3-phosphate acyltransferase (C18:1), EC 2.3.1.15
   Glycerol 3-phosphate + cis-octadec-11-enoyl-[acyl-carrier protein] (n-C18:1) -> 1-octadec-11-enoyl-sn-glycerol 3-phosphate + acyl carrier protein  (cytosol)
   Genes: Photobacterium_phosphoreum_MAG_03__testmultiplegenomes.RAST.CDS.4922

57. 1-octadec-7-enoyl-sn-glycerol 3-phosphate O-acyltransferase (n-C18:1), EC 2.3.1.51
   1-octadec-11-enoyl-sn-glycerol 3-phosphate + cis-octadec-11-enoyl-[acyl-carrier protein] (n-C18:1) -> acyl carrier protein + 1,2-dioctadec-11-enoyl-sn-glycerol 3-phosphate  (cytosol)
   Genes: Photobacterium_phosphoreum_MAG_03__testmultiplegenomes.RAST.CDS.3912

58. CDP-diacylglycerol synthetase (n-C18:1), EC 2.7.7.41
   CTP + H+ + 1,2-dioctadec-11-enoyl-sn-glycerol 3-phosphate -> CDP-1,2-dioctadec-11-enoylglycerol + Diphosphate  (cytosol)
   Genes: Photobacterium_phosphoreum_MAG_03__testmultiplegenomes.RAST.CDS.1187

59. Phosphatidylglycerol synthase (n-C18:1), EC 2.7.8.5
   CDP-1,2-dioctadec-11-enoylglycerol + Glycerol 3-phosphate -> CMP + H+ + Phosphatidylglycerophosphate (dioctadec-11-enoyl, n-C18:1)  (cytosol)
   Genes: Photobacterium_phosphoreum_MAG_03__testmultiplegenomes.RAST.CDS.4222

60. phosphatidylglycerol phosphate phosphatase (n-C18:1), EC 3.1.3.27
   H2O + Phosphatidylglycerophosphate (dioctadec-11-enoyl, n-C18:1) -> Phosphatidylglycerol (dioctadec-11-enoyl, n-C18:1) + phosphate  (cytosol)
   Genes: Photobacterium_phosphoreum_MAG_03__testmultiplegenomes.RAST.CDS.3179 or Photobacterium_phosphoreum_MAG_03__testmultiplegenomes.RAST.CDS.3795

61. Phosphatidylserine syntase (n-C18:1), EC 2.7.8.8
   CDP-1,2-dioctadec-11-enoylglycerol + L-serine -> CMP + H+ + phosphatidylserine (dioctadec-11-enoyl, n-C18:1)  (cytosol)
   Genes: Photobacterium_phosphoreum_MAG_03__testmultiplegenomes.RAST.CDS.274 or Photobacterium_phosphoreum_MAG_03__testmultiplegenomes.RAST.CDS.963

62. Phosphatidylserine decarboxylase (n-C18:1), EC 4.1.1.65
   H+ + phosphatidylserine (dioctadec-11-enoyl, n-C18:1) -> CO2 + phosphatidylethanolamine (dioctadec-11-enoyl, n-C18:1)  (cytosol)
   Genes: Photobacterium_phosphoreum_MAG_03__testmultiplegenomes.RAST.CDS.1439 or Photobacterium_phosphoreum_MAG_03__testmultiplegenomes.RAST.CDS.454 or Photobacterium_phosphoreum_MAG_03__testmultiplegenomes.RAST.CDS.598 or Photobacterium_phosphoreum_MAG_03__testmultiplegenomes.RAST.CDS.658 or Photobacterium_phosphoreum_MAG_03__testmultiplegenomes.RAST.CDS.1792 or Photobacterium_phosphoreum_MAG_03__testmultiplegenomes.RAST.CDS.1852

63. Lysophospholipase L1 (2-acylglycerophosphotidate, n-C18:1)
   1-octadec-11-enoyl-sn-glycerol 3-phosphate + H2O -> Glycerol 3-phosphate + H+ + octadecenoate (n-C18:1)  (cytosol)
   Genes: Photobacterium_phosphoreum_MAG_03__testmultiplegenomes.RAST.CDS.653 or Photobacterium_phosphoreum_MAG_03__testmultiplegenomes.RAST.CDS.1669 or Photobacterium_phosphoreum_MAG_03__testmultiplegenomes.RAST.CDS.955

64. anteisopentadecanoyl-glycerol-3-phosphate O-acyltransferase
   fa4coa,Anteiso-C15:0 CoA Anteisopentadecanoyl-CoA + Glycerol 3-phosphate + H+ -> 1-anteisopentadecanoyl-sn-glycerol 3-phosphate (12-methyl-tetradecanoyl, anteiso-C15) + CoA  (cytosol)
   Genes: Photobacterium_phosphoreum_MAG_03__testmultiplegenomes.RAST.CDS.4922

65. anteisoheptadecanoyl-glycerol-3-phosphate O-acyltransferase
   fa12coa,Anteiso-C17:0 CoA Anteisoheptadecanoyl-CoA + Glycerol 3-phosphate -> 1-anteisoheptadecanoyl-sn-glycerol 3-phosphate (14-methyl-hexadecanoyl, anteiso-C17) + CoA  (cytosol)
   Genes: Photobacterium_phosphoreum_MAG_03__testmultiplegenomes.RAST.CDS.4922

66. isotetradecanoyl-glycerol-3-phosphate O-acyltransferase
   Glycerol 3-phosphate + H+ + fa1coa,Iso-C14:0 CoA Isotetradecanoyl-CoA -> 1-isotetradecanoyl-sn-glycerol 3-phosphate (12-methyl-tridecanoyl, iso-C14) + CoA  (cytosol)
   Genes: Photobacterium_phosphoreum_MAG_03__testmultiplegenomes.RAST.CDS.4922

67. isopentadecanoyl-glycerol-3-phosphate O-acyltransferase
   Glycerol 3-phosphate + H+ + fa3coa,Iso-C15:0 CoA Isopentadecanoyl-CoA -> 1-isopentadecanoyl-sn-glycerol 3-phosphate (13-methyl-tetradecanoyl, iso-C15) + CoA  (cytosol)
   Genes: Photobacterium_phosphoreum_MAG_03__testmultiplegenomes.RAST.CDS.4922

68. isohexadecanoyl-glycerol-3-phosphate O-acyltransferase
   Glycerol 3-phosphate + H+ + fa6coa,Iso-C16:0 CoA Isohexadecanoyl-CoA -> 1-isohexadecanoyl-sn-glycerol 3-phosphate (14-methyl-pentadecanoyl, iso-C16) + CoA  (cytosol)
   Genes: Photobacterium_phosphoreum_MAG_03__testmultiplegenomes.RAST.CDS.4922

69. isoheptadecanoyl-glycerol-3-phosphate O-acyltransferase
   Glycerol 3-phosphate + fa11coa, Iso-C17:0 CoA Isoheptadecanoyl-CoA -> 1-isoheptadecanoyl-sn-glycerol 3-phosphate (15-methyl-hexadecanoyl, iso-C17) + CoA  (cytosol)
   Genes: Photobacterium_phosphoreum_MAG_03__testmultiplegenomes.RAST.CDS.4922

70. Glycerol-3-Phosphate Dehydrogenase (NAD), EC 1.1.1.8, 1.1.1.94
   Glycerol 3-phosphate + NAD+ <-> Dihydroxyacetone phosphate + H+ + NADH  (cytosol)
   Genes: Photobacterium_phosphoreum_MAG_03__testmultiplegenomes.RAST.CDS.4860 or Photobacterium_phosphoreum_MAG_03__testmultiplegenomes.RAST.CDS.368

71. Alkaline Phosphatase, EC 3.1.3, 3.1.3.1, 3.1.3.2
   Dihydroxyacetone phosphate + H2O -> glycerone + phosphate  (cytosol)
   Genes: Photobacterium_phosphoreum_MAG_03__testmultiplegenomes.RAST.CDS.2469 or Photobacterium_phosphoreum_MAG_03__testmultiplegenomes.RAST.CDS.2680

72. glycerol-3-phosphate dehydrogenase (NADP), EC 1.1.1.94
   Glycerol 3-phosphate + NADP+ -> Dihydroxyacetone phosphate + H+ + NADPH  (cytosol)
   Genes: Photobacterium_phosphoreum_MAG_03__testmultiplegenomes.RAST.CDS.4860 or Photobacterium_phosphoreum_MAG_03__testmultiplegenomes.RAST.CDS.368

73. glycerol-3-phosphate dehydrogenase (ubiquinone-8)
   Glycerol 3-phosphate + Ubiquinone-8 -> Dihydroxyacetone phosphate + Ubiquinol-8  (cytosol)
   Genes: (Photobacterium_phosphoreum_MAG_03__testmultiplegenomes.RAST.CDS.602 or Photobacterium_phosphoreum_MAG_03__testmultiplegenomes.RAST.CDS.4926) or Photobacterium_phosphoreum_MAG_03__testmultiplegenomes.RAST.CDS.4962 or (Photobacterium_phosphoreum_MAG_03__testmultiplegenomes.RAST.CDS.4960 and Photobacterium_phosphoreum_MAG_03__testmultiplegenomes.RAST.CDS.4961)

74. glycerol-3-phosphate dehydrogenase (menaquinone-8)
   Glycerol 3-phosphate + Menaquinone 8 -> Dihydroxyacetone phosphate + Menaquinol 8  (cytosol)
   Genes: (Photobacterium_phosphoreum_MAG_03__testmultiplegenomes.RAST.CDS.4926 or Photobacterium_phosphoreum_MAG_03__testmultiplegenomes.RAST.CDS.602) or (Photobacterium_phosphoreum_MAG_03__testmultiplegenomes.RAST.CDS.4961 and Photobacterium_phosphoreum_MAG_03__testmultiplegenomes.RAST.CDS.4960)

75. glycerol-3-phosphate dehydrogenase (demethylmenaquinone-8), EC 1.1.99.5
   2-Demethylmenaquinone 8 + Glycerol 3-phosphate -> 2-Demethylmenaquinol 8 + Dihydroxyacetone phosphate  (cytosol)
   Genes: (Photobacterium_phosphoreum_MAG_03__testmultiplegenomes.RAST.CDS.602 or Photobacterium_phosphoreum_MAG_03__testmultiplegenomes.RAST.CDS.4926) or (Photobacterium_phosphoreum_MAG_03__testmultiplegenomes.RAST.CDS.4960 and Photobacterium_phosphoreum_MAG_03__testmultiplegenomes.RAST.CDS.4961)

76. glycerol 3 phosphate dehydrogenase FAD irreversible
   FAD + Glycerol 3-phosphate -> Dihydroxyacetone phosphate + FADH2  (cytosol)
   Genes: Photobacterium_phosphoreum_MAG_03__testmultiplegenomes.RAST.CDS.4960 or Photobacterium_phosphoreum_MAG_03__testmultiplegenomes.RAST.CDS.4961 or (Photobacterium_phosphoreum_MAG_03__testmultiplegenomes.RAST.CDS.602 or Photobacterium_phosphoreum_MAG_03__testmultiplegenomes.RAST.CDS.4926)

77. anteisopentadecanoyl-CDPdiacylglycerolsn-glycerol-3-phosphate 3-phosphatidyltransferase
   CDP-1,2-dianteisopentadecanoylglycerol (12-methyl-tetradecanoyl, anteiso-C15) + Glycerol 3-phosphate -> CMP + H+ + Phosphatidylglycerophosphate (12-methyl-tetradecanoyl, anteiso-C15)  (cytosol)
   Genes: Photobacterium_phosphoreum_MAG_03__testmultiplegenomes.RAST.CDS.4222

78. anteisopentadecanoyl-Phosphatidylglycerophosphate phosphohydrolase
   H2O + Phosphatidylglycerophosphate (12-methyl-tetradecanoyl, anteiso-C15) -> Phosphatidylglycerol (12-methyl-tetradecanoyl, anteiso-C15) + phosphate  (cytosol)
   Genes: Photobacterium_phosphoreum_MAG_03__testmultiplegenomes.RAST.CDS.3179 or Photobacterium_phosphoreum_MAG_03__testmultiplegenomes.RAST.CDS.3795

79. anteisoheptadecanoyl-CDPdiacylglycerolsn-glycerol-3-phosphate 3-phosphatidyltransferase
   CDP-1,2-dianteisoheptadecanoylglycerol (14-methyl-hexadecanoyl, anteiso-C17) + Glycerol 3-phosphate -> CMP + H+ + Phosphatidylglycerophosphate (14-methyl-hexadecanoyl, anteiso-C17)  (cytosol)
   Genes: Photobacterium_phosphoreum_MAG_03__testmultiplegenomes.RAST.CDS.4222

80. anteisoheptadecanoyl-Phosphatidylglycerophosphate phosphohydrolase
   H2O + Phosphatidylglycerophosphate (14-methyl-hexadecanoyl, anteiso-C17) -> Phosphatidylglycerol (14-methyl-hexadecanoyl, anteiso-C17) + phosphate  (cytosol)
   Genes: Photobacterium_phosphoreum_MAG_03__testmultiplegenomes.RAST.CDS.3179 or Photobacterium_phosphoreum_MAG_03__testmultiplegenomes.RAST.CDS.3795

81. isotetradecanoyl-CDPdiacylglycerolsn-glycerol-3-phosphate 3-phosphatidyltransferase
   CDP-1,2-diisotetradecanoylglycerol (12-methyl-tridecanoyl, iso-C14) + Glycerol 3-phosphate -> CMP + H+ + Phosphatidylglycerophosphate (12-methyltridecanoyl, iso-C14)  (cytosol)
   Genes: Photobacterium_phosphoreum_MAG_03__testmultiplegenomes.RAST.CDS.4222

82. isotetradecanoyl-Phosphatidylglycerophosphate phosphohydrolase
   H2O + Phosphatidylglycerophosphate (12-methyltridecanoyl, iso-C14) -> Phosphatidylglycerol (12-methyltridecanoyl, iso-C14) + phosphate  (cytosol)
   Genes: Photobacterium_phosphoreum_MAG_03__testmultiplegenomes.RAST.CDS.3179 or Photobacterium_phosphoreum_MAG_03__testmultiplegenomes.RAST.CDS.3795

Subsystem: Glycerophospholipid metabolism